Epithelial cell signaling in Helicobacter pylori infection - Orcinus orca (killer whale)
KEGG pathway oor05120
Organism: Orcinus orca (killer whale) (Eukaryotes > Animals > Mammals > Artiodactyla)
Projected from a reference pathway through KEGG orthologs, so not all of it need apply to this organism.
Class: Human Diseases > Infectious disease: bacterial

## Interactions and regulation (reference wiring, genes placed by orthology)
F11R group (F11R, JAM2, JAM3, IGSF5) binds TJP1.
ADAM17 activates HBEGF.
HBEGF activates EGFR.
CXCL8 activates CXCR2/101272048 [CXCR1].
CXCR2/101272048 [CXCR1] acts indirectly on ADAM10.
ADAM10 activates HBEGF.
CSK inhibits SRC/LYN.
PAK1 activates MAP3K14.
PAK1 acts indirectly on MAP2K4 (phosphorylation).
MAP3K14 activates the complex of CHUK + IKBKG + IKBKB by phosphorylation.
MAP2K4 activates MAPK10/MAPK8/MAPK9 by phosphorylation.
MAPK10/MAPK8/MAPK9 activates JUN.
JUN induces expression of CXCL8 and 101277391 [CXCL1_2_3]/101285237 [CXCL1_2_3]/101285495 [CXCL1_2_3].
CHUK phosphorylates NFKBIA.
NFKBIA dissociates from NFKB1/RELA.
NFKB1/RELA induces expression of 101273776 [CCL5], 101277391 [CXCL1_2_3]/101285237 [CXCL1_2_3]/101285495 [CXCL1_2_3] and CXCL8.
IKBKB phosphorylates NFKBIA.
MAPK13 group (MAPK13, MAPK14, 101287579 [P38], 101287833 [P38]) induces expression of CXCL8 and 101277391 [CXCL1_2_3]/101285237 [CXCL1_2_3]/101285495 [CXCL1_2_3].
PTPRZ1 acts indirectly on GIT1 (phosphorylation).
NOD1 acts indirectly on NFKB1/RELA.
ATP6V1H group (ATP6V1H, ATP6V1A, ATP6V0D2, ATP6V0D1, ATP6V1B1, ATP6V1B2, ATP6V1C1, ATP6V1C2, ATP6V1D, ATP6V1E1, ATP6V1E2, ATP6V1F, ATP6V1G2, ATP6V1G3, ATP6V1G1, ATP6V0E1, ATP6V0E2, TCIRG1, ATP6V0A1, ATP6V0A4, ATP6V0A2, ATP6V0C, ATP6V0B, ATP6AP1, 117196683 [ATPeV0E], 117198865 [ATPeV0E], 117201271 [ATPeV0E], 117203712 [ATPeV0E]) is linked to H+ (relation type not given).

## Genes
PLCG1 (101281412): 1-phosphatidylinositol 4,5-bisphosphate phosphodiesterase gamma-1 isoform X1 [K01116; EC 3.1.4.11]
ATP6V1H (101283671): V-type proton ATPase subunit H isoform X1 [K02144]
ATP6V1A (101271026): V-type proton ATPase catalytic subunit A [K02145; EC 7.1.2.2]
ATP6V0D2 (101288490): V-type proton ATPase subunit d 2 isoform X1 [K02146]
ATP6V0D1 (101289188): V-type proton ATPase subunit d 1 isoform X1 [K02146]
ATP6V1B1 (101282169): V-type proton ATPase subunit B, kidney isoform [K02147]
ATP6V1B2 (101285856): V-type proton ATPase subunit B, brain isoform [K02147]
ATP6V1C1 (101271528): V-type proton ATPase subunit C 1 [K02148]
ATP6V1C2 (101290394): V-type proton ATPase subunit C 2 isoform X1 [K02148]
ATP6V1D (101281033): V-type proton ATPase subunit D isoform X1 [K02149]
ATP6V1E1 (101275163): V-type proton ATPase subunit E 1 [K02150]
ATP6V1E2 (101275901): V-type proton ATPase subunit E 2 [K02150]
ATP6V1F (101277349): V-type proton ATPase subunit F [K02151]
ATP6V1G2 (101270771): V-type proton ATPase subunit G 2 isoform X1 [K02152]
ATP6V1G3 (101278879): V-type proton ATPase subunit G 3 [K02152]
ATP6V1G1 (101285773): V-type proton ATPase subunit G 1 [K02152]
ATP6V0E1 (101278814): V-type proton ATPase subunit e 1 [K02153]
ATP6V0E2 (101283553): V-type proton ATPase subunit e 2 [K02153]
117196683: V-type H+-transporting ATPase subunit e [K02153]
117198865: V-type H+-transporting ATPase subunit e [K02153]
117201271: V-type H+-transporting ATPase subunit e [K02153]
117203712: V-type H+-transporting ATPase subunit e [K02153]
TCIRG1 (101271452): V-type proton ATPase 116 kDa subunit a 3 isoform X2 [K02154]
ATP6V0A1 (101282363): V-type proton ATPase 116 kDa subunit a 1 isoform X2 [K02154]
ATP6V0A4 (101282573): V-type proton ATPase 116 kDa subunit a 4 [K02154]
ATP6V0A2 (101289177): V-type proton ATPase 116 kDa subunit a 2 isoform X2 [K02154]
ATP6V0C (101271760): V-type proton ATPase 16 kDa proteolipid subunit c isoform X1 [K02155]
CASP3 (101289847): caspase-3 isoform X2 [K02187; EC 3.4.22.56]
NFKB1 (101279857): nuclear factor NF-kappa-B p105 subunit isoform X1 [K02580]
ATP6V0B (101286170): V-type proton ATPase 21 kDa proteolipid subunit c'' [K03661]
ATP6AP1 (101274418): V-type proton ATPase subunit S1 [K03662]
101272048: C-X-C chemokine receptor type 2 [K04175]
EGFR (101275398): epidermal growth factor receptor isoform X2 [K04361; EC 2.7.10.1]
RAC1 (101274018): ras-related C3 botulinum toxin substrate 1 isoform X3 [K04392]
CDC42 (101270289): cell division control protein 42 homolog isoform X1 [K04393]
PAK1 (101288086): serine/threonine-protein kinase PAK 1 isoform X2 [K04409; EC 2.7.11.1]
MAP2K4 (101270607): dual specificity mitogen-activated protein kinase kinase 4 isoform X1 [K04430; EC 2.7.12.2]
MAPK10 (101277656): mitogen-activated protein kinase 10 isoform X4 [K04440; EC 2.7.11.24]
MAPK8 (101281228): mitogen-activated protein kinase 8 isoform X2 [K04440; EC 2.7.11.24]
MAPK9 (101287701): mitogen-activated protein kinase 9 isoform X5 [K04440; EC 2.7.11.24]
MAPK13 (101269212): mitogen-activated protein kinase 13 isoform X7 [K04441; EC 2.7.11.24]
MAPK14 (101269458): mitogen-activated protein kinase 14 isoform X1 [K04441; EC 2.7.11.24]
101287579: mitogen-activated protein kinase 12 isoform X6 [K04441; EC 2.7.11.24]
101287833: mitogen-activated protein kinase 11 isoform X5 [K04441; EC 2.7.11.24]
JUN (101288913): transcription factor Jun [K04448]
MAP3K14 (101270119): mitogen-activated protein kinase kinase kinase 14 isoform X1 [K04466; EC 2.7.11.25]
CHUK (101281072): inhibitor of nuclear factor kappa-B kinase subunit alpha isoform X1 [K04467; EC 2.7.11.10]
NFKBIA (101289477): NF-kappa-B inhibitor alpha [K04734]
RELA (101270342): transcription factor p65 isoform X1 [K04735]
CXCR2 (101272299): C-X-C chemokine receptor type 2 isoform X1 [K05050]
MET (101280136): hepatocyte growth factor receptor isoform X1 [K05099; EC 2.7.10.1]
101277391: growth-regulated alpha protein-like [K05505]
101285237: growth-regulated protein homolog beta-like [K05505]
101285495: growth-regulated alpha protein-like isoform X1 [K05505]
TJP1 (101270894): tight junction protein ZO-1 isoform X6 [K05701]
SRC (101275089): proto-oncogene tyrosine-protein kinase Src isoform X3 [K05704; EC 2.7.10.2]
CSK (101287662): tyrosine-protein kinase CSK isoform X4 [K05728; EC 2.7.10.4]
GIT1 (101269453): ARF GTPase-activating protein GIT1 isoform X1 [K05737]
LYN (101280666): tyrosine-protein kinase Lyn isoform X2 [K05854; EC 2.7.10.2]
PLCG2 (101285216): 1-phosphatidylinositol 4,5-bisphosphate phosphodiesterase gamma-2 [K05859; EC 3.1.4.11]
ADAM17 (101272366): disintegrin and metalloproteinase domain-containing protein 17 isoform X1 [K06059; EC 3.4.24.86]
F11R (101282627): junctional adhesion molecule A [K06089]
ADAM10 (101275940): disintegrin and metalloproteinase domain-containing protein 10 isoform X1 [K06704; EC 3.4.24.81]
JAM2 (101269601): junctional adhesion molecule B isoform X1 [K06735]
JAM3 (101274951): junctional adhesion molecule 3 [K06785]
IGSF5 (101282192): junctional adhesion molecule 4 [K06786]
IKBKB (101285763): inhibitor of nuclear factor kappa-B kinase subunit beta isoform X1 [K07209; EC 2.7.11.10]
IKBKG (101272428): NF-kappa-B essential modulator isoform X1 [K07210]
PTPN11 (101288182): tyrosine-protein phosphatase non-receptor type 11 isoform X5 [K07293; EC 3.1.3.48]
PTPRZ1 (101285657): receptor-type tyrosine-protein phosphatase zeta isoform X1 [K08114; EC 3.1.3.48]
HBEGF (101272130): proheparin-binding EGF-like growth factor [K08523]
NOD1 (101278806): nucleotide-binding oligomerization domain-containing protein 1 isoform X1 [K08727]
CXCL8 (101278129): interleukin-8 [K10030]
101273776: C-C motif chemokine 5 isoform X2 [K12499]
